A KEGG organism pathway
Organism: Anaerocellum danielii (Prokaryotes > Bacteria > other Bacillota > Anaerocellum)
Derived from the reference map by orthology, which does not show that the pathway is active here.

Reactions:
dTDP-4-oxo-6-deoxy-D-glucose <=> dTDP-4-dehydro-beta-L-rhamnose (R06514, EC 5.1.3.13). Catalysed by dTDP-4-dehydrorhamnose 3,5-epimerase: rfbC (SOJ16_001628).
D-Glucose => D-Glucose 6-phosphate. ATP + D-Glucose <=> ADP + D-Glucose 6-phosphate (R00299, EC 2.7.1.2). Catalysed by glucokinase: SOJ16_000521.

This pathway is Streptomycin biosynthesis - Anaerocellum danielii.
KEGG pathway cdan00521
Class: Metabolism > Biosynthesis of other secondary metabolites
